Organism: Luteipulveratus halotolerans. Proteins placed by automatic annotation (unreviewed entries).

Sub-pathway: CoA from (R)-pantothenate
Step 1 of 5: pantothenate kinase (EC 2.7.1.33). Genes: coaA (VV01_13550, A0A0L6CJQ5)
  (R)-pantothenate + ATP = (R)-4'-phosphopantothenate + ADP + H(+) [RHEA:16373]
Step 3 of 5: phosphopantothenoylcysteine decarboxylase (EC 4.1.1.36); phosphopantothenate--cysteine ligase (CTP) (EC 6.3.2.5). Genes: coaBC (VV01_09345, A0A0L6CI50)
  N-[(R)-4-phosphopantothenoyl]-L-cysteine + H(+) = (R)-4'-phosphopantetheine + CO2 [RHEA:16793]
  (R)-4'-phosphopantothenate + L-cysteine + CTP = N-[(R)-4-phosphopantothenoyl]-L-cysteine + CMP + diphosphate + H(+) [RHEA:19397]
Step 4 of 5: pantetheine-phosphate adenylyltransferase (EC 2.7.7.3). Genes: coaD (VV01_11395, A0A0L6CPE2)
  (R)-4'-phosphopantetheine + ATP + H(+) = 3'-dephospho-CoA + diphosphate [RHEA:19801]
Step 5 of 5: dephospho-CoA kinase (EC 2.7.1.24). Genes: coaE (VV01_08945, A0A0L6CHP8)
  3'-dephospho-CoA + ATP = ADP + CoA + H(+) [RHEA:18245]

Pathway: coenzyme A biosynthesis (cofactor biosynthesis) in Luteipulveratus halotolerans.
